Pinene, camphor and geraniol degradation - Rahnella aquatilis CIP 78.65 = ATCC 33071
KEGG pathway raq00907
Organism: Rahnella aquatilis CIP 78.65 = ATCC 33071 (Prokaryotes > Bacteria > Enterobacteria > Rahnella)
Derived from the reference map by orthology, which does not show that the pathway is active here.
Class: Metabolism > Metabolism of terpenoids and polyketides

## Reactions
- Geraniol => Geranial. Geraniol + NADP+ <=> Geranial + NADPH + H+ (R03581, EC 1.1.1.183). Catalysed by alcohol/geraniol dehydrogenase (NADP+): Rahaq2_0663.
- 7-Methyl-3-oxo-6-octenoyl-CoA => 5-Methylhex-4-enoyl-CoA. 7-Methyl-3-oxo-6-octenoyl-CoA + CoA <=> 5-Methylhex-4-enoyl-CoA + Acetyl-CoA (R08091, EC 2.3.1.16). Catalysed by acetyl-CoA acyltransferase: Rahaq2_1280, Rahaq2_4268.
- (2E)-5-Methylhexa-2,4-dienoyl-CoA => 3-Hydroxy-5-methylhex-4-enoyl-CoA. (2E)-5-Methylhexa-2,4-dienoyl-CoA + H2O <=> 3-Hydroxy-5-methylhex-4-enoyl-CoA (R08093, EC 4.2.1.17). Catalysed by 3-hydroxyacyl-CoA dehydrogenase / enoyl-CoA hydratase / 3-hydroxybutyryl-CoA epimerase: Rahaq2_1281; 3-hydroxyacyl-CoA dehydrogenase / enoyl-CoA hydratase / 3-hydroxybutyryl-CoA epimerase / enoyl-CoA isomerase: Rahaq2_4267.
- 3-Hydroxy-5-methylhex-4-enoyl-CoA => 5-Methyl-3-oxo-4-hexenoyl-CoA. 3-Hydroxy-5-methylhex-4-enoyl-CoA + NAD+ <=> 5-Methyl-3-oxo-4-hexenoyl-CoA + NADH + H+ (R08094, EC 1.1.1.35). Catalysed by 3-hydroxyacyl-CoA dehydrogenase / enoyl-CoA hydratase / 3-hydroxybutyryl-CoA epimerase: Rahaq2_1281; 3-hydroxyacyl-CoA dehydrogenase / enoyl-CoA hydratase / 3-hydroxybutyryl-CoA epimerase / enoyl-CoA isomerase: Rahaq2_4267.
- 5-Methyl-3-oxo-4-hexenoyl-CoA => 3-Methylcrotonyl-CoA. 5-Methyl-3-oxo-4-hexenoyl-CoA + CoA <=> 3-Methylcrotonyl-CoA + Acetyl-CoA (R08095, EC 2.3.1.16). Catalysed by acetyl-CoA acyltransferase: Rahaq2_1280, Rahaq2_4268.
- cis-2-Methyl-5-isopropylhexa-2,5-dienoyl-CoA => 3-Hydroxy-2,6-dimethyl-5-methylene-heptanoyl-CoA. cis-2-Methyl-5-isopropylhexa-2,5-dienoyl-CoA + H2O <=> 3-Hydroxy-2,6-dimethyl-5-methylene-heptanoyl-CoA (R06411, EC 4.2.1.17). Catalysed by 3-hydroxyacyl-CoA dehydrogenase / enoyl-CoA hydratase / 3-hydroxybutyryl-CoA epimerase: Rahaq2_1281; 3-hydroxyacyl-CoA dehydrogenase / enoyl-CoA hydratase / 3-hydroxybutyryl-CoA epimerase / enoyl-CoA isomerase: Rahaq2_4267.
- trans-2-Methyl-5-isopropylhexa-2,5-dienoyl-CoA => 3-Hydroxy-2,6-dimethyl-5-methylene-heptanoyl-CoA. trans-2-Methyl-5-isopropylhexa-2,5-dienoyl-CoA + H2O <=> 3-Hydroxy-2,6-dimethyl-5-methylene-heptanoyl-CoA (R06412, EC 4.2.1.17). Catalysed by 3-hydroxyacyl-CoA dehydrogenase / enoyl-CoA hydratase / 3-hydroxybutyryl-CoA epimerase: Rahaq2_1281; 3-hydroxyacyl-CoA dehydrogenase / enoyl-CoA hydratase / 3-hydroxybutyryl-CoA epimerase / enoyl-CoA isomerase: Rahaq2_4267.
- Nerol => cis-Citral. Nerol + NADP+ <=> cis-Citral + NADPH + H+ (R08083, EC 1.1.1.183). Catalysed by alcohol/geraniol dehydrogenase (NADP+): Rahaq2_0663.
